Galactose metabolism in Nocardia jiangxiensis NBRC 101359
Subsystem of EMBL GEMs Nocardia jiangxiensis NBRC 101359, a genome-scale metabolic model of Nocardia jiangxiensis NBRC 101359. It holds 3 reactions and 1 gene.
The model file names no subsystems; reactions are grouped by the subsystem or pathway that their identifiers have in BiGG, VMH, KEGG or MetaCyc, so a group may be only a fragment of its pathway.

1. Galactose 1 phosphate uridylyltransferase (GALT), EC 2.7.7.64
   Alpha-D-Galactose 1-phosphate + H+ + UTP <=> Diphosphate + UDPgalactose  (cytosol)
   Genes: WP_040826525.1

2. Beta-glucuronidase (tryptophanyl) (GLCAASE3)
   H2O + Tryptophanyl-beta-D-glucuronide => D-Glucuronate + H+ + L-Tryptophan  (cytosol)

3. Glucuronosyltransferase (tryptophanyl) (GLCURT)
   L-Tryptophan + UDP-D-glucuronate <=> UDP + Tryptophanyl-beta-D-glucuronide  (cytosol)